Organism: Nitritalea halalkaliphila LW7. Proteins placed by automatic annotation (unreviewed entries).

Member: D-alanine--D-alanine ligase (EC 6.3.2.4). Genes: ddl (A3SI_01816, I5CAA8)
  2 D-alanine + ATP = D-alanyl-D-alanine + ADP + phosphate + H(+) [RHEA:11224]
Member: UDP-N-acetylmuramate dehydrogenase (EC 1.3.1.98). Genes: murB (A3SI_06354, I5C6V9)
  UDP-N-acetyl-alpha-D-muramate + NADP(+) = UDP-N-acetyl-3-O-(1-carboxyvinyl)-alpha-D-glucosamine + NADPH + H(+) [RHEA:12248]
Member: UDP-N-acetylmuramoyl-L-alanine--D-glutamate ligase (EC 6.3.2.9). Genes: murD (A3SI_11479, I5C2D5)
  UDP-N-acetyl-alpha-D-muramoyl-L-alanine + D-glutamate + ATP = UDP-N-acetyl-alpha-D-muramoyl-L-alanyl-D-glutamate + ADP + phosphate + H(+) [RHEA:16429]
Member: UDP-N-acetylmuramate--L-alanine ligase (EC 6.3.2.8). Genes: murC (A3SI_11504, I5C2D8)
  UDP-N-acetyl-alpha-D-muramate + L-alanine + ATP = UDP-N-acetyl-alpha-D-muramoyl-L-alanine + ADP + phosphate + H(+) [RHEA:23372]
Member: UDP-N-acetylmuramoyl-L-alanyl-D-glutamate--2,6-diaminopimelate ligase (EC 6.3.2.13). Genes: murE (A3SI_11469, I5C2D3)
  UDP-N-acetyl-alpha-D-muramoyl-L-alanyl-D-glutamate + meso-2,6-diaminopimelate + ATP = UDP-N-acetyl-alpha-D-muramoyl-L-alanyl-gamma-D-glutamyl-meso-2,6-diaminopimelate + ADP + phosphate + H(+) [RHEA:23676]
Member: UDP-N-acetylmuramoyl-tripeptide--D-alanyl-D-alanine ligase (EC 6.3.2.10). Genes: murF (A3SI_14889, I5BZ80)
  D-alanyl-D-alanine + UDP-N-acetyl-alpha-D-muramoyl-L-alanyl-gamma-D-glutamyl-meso-2,6-diaminopimelate + ATP = UDP-N-acetyl-alpha-D-muramoyl-L-alanyl-gamma-D-glutamyl-meso-2,6-diaminopimeloyl-D-alanyl-D-alanine + ADP + phosphate + H(+) [RHEA:28374]
Member: phospho-N-acetylmuramoyl-pentapeptide-transferase (EC 2.7.8.13). Genes: mraY (A3SI_11474, I5C2D4)
  UDP-N-acetyl-alpha-D-muramoyl-L-alanyl-gamma-D-glutamyl-meso-2,6-diaminopimeloyl-D-alanyl-D-alanine + di-trans,octa-cis-undecaprenyl phosphate = di-trans,octa-cis-undecaprenyl diphospho-N-acetyl-alpha-D-muramoyl-L-alanyl-D-glutamyl-meso-2,6-diaminopimeloyl-D-alanyl-D-alanine + UMP [RHEA:28386]
Other members. Genes: A3SI_15895 (I5BY41)

Pathway: peptidoglycan biosynthesis (cell wall biogenesis) in Nitritalea halalkaliphila LW7.
